IMP biosynthesis via de novo pathway in Mammaliicoccus stepanovicii

Class: Purine metabolism. Proteins placed by automatic annotation (unreviewed entries).

Sub-pathway: IMP from 5-formamido-1-(5-phospho-D-ribosyl)imidazole-4-carboxamide
Step 1 of 1: IMP cyclohydrolase (EC 3.5.4.10); phosphoribosylaminoimidazolecarboxamide formyltransferase (EC 2.1.2.3). Genes: purH (SAMEA4384403_01765, A0A239ZQN2)
  IMP + H2O = 5-formamido-1-(5-phospho-D-ribosyl)imidazole-4-carboxamide [RHEA:18445]
  (6R)-10-formyltetrahydrofolate + 5-amino-1-(5-phospho-beta-D-ribosyl)imidazole-4-carboxamide = 5-formamido-1-(5-phospho-D-ribosyl)imidazole-4-carboxamide + (6S)-5,6,7,8-tetrahydrofolate [RHEA:22192]

Sub-pathway: N(1)-(5-phospho-D-ribosyl)glycinamide from 5-phospho-alpha-D-ribose 1-diphosphate
Step 1 of 2: amidophosphoribosyltransferase (EC 2.4.2.14). Genes: purF (SAMEA4384403_01768, A0A239ZP27)
  5-phospho-beta-D-ribosylamine + L-glutamate + diphosphate = 5-phospho-alpha-D-ribose 1-diphosphate + L-glutamine + H2O [RHEA:14905]
Step 2 of 2: phosphoribosylamine--glycine ligase (EC 6.3.4.13). Genes: purD (SAMEA4384403_01764, A0A239ZPY6)
  5-phospho-beta-D-ribosylamine + glycine + ATP = N(1)-(5-phospho-beta-D-ribosyl)glycinamide + ADP + phosphate + H(+) [RHEA:17453]

Sub-pathway: N(2)-formyl-N(1)-(5-phospho-D-ribosyl)glycinamide from N(1)-(5-phospho-D-ribosyl)glycinamide (10-formyl THF route)
Step 1 of 1: phosphoribosylglycinamide formyltransferase 1 (EC 2.1.2.2). Genes: purN (SAMEA4384403_01766, A0A239ZQP1)
  N(1)-(5-phospho-beta-D-ribosyl)glycinamide + (6R)-10-formyltetrahydrofolate = N(2)-formyl-N(1)-(5-phospho-beta-D-ribosyl)glycinamide + (6S)-5,6,7,8-tetrahydrofolate + H(+) [RHEA:15053]

Sub-pathway: 5-amino-1-(5-phospho-D-ribosyl)imidazole from N(2)-formyl-N(1)-(5-phospho-D-ribosyl)glycinamide
Step 1 of 2: phosphoribosylformylglycinamidine synthase (EC 6.3.5.3). Genes: purL (SAMEA4384403_01769, A0A239ZQ69), yexA (SAMEA4384403_01771, A0A239ZQS9)
  N(2)-formyl-N(1)-(5-phospho-beta-D-ribosyl)glycinamide + L-glutamine + ATP + H2O = 2-formamido-N(1)-(5-O-phospho-beta-D-ribosyl)acetamidine + L-glutamate + ADP + phosphate + H(+) [RHEA:17129]
Step 1 of 2: phosphoribosylformylglycinamidine synthase (EC 6.3.5.3); glutaminase (EC 3.5.1.2). Genes: purQ (SAMEA4384403_01770, A0A239ZQ26)
  N(2)-formyl-N(1)-(5-phospho-beta-D-ribosyl)glycinamide + L-glutamine + ATP + H2O = 2-formamido-N(1)-(5-O-phospho-beta-D-ribosyl)acetamidine + L-glutamate + ADP + phosphate + H(+) [RHEA:17129]
  L-glutamine + H2O = L-glutamate + NH4(+) [RHEA:15889]
Step 2 of 2: phosphoribosylformylglycinamidine cyclo-ligase (EC 6.3.3.1). Genes: purM (SAMEA4384403_01767, A0A239ZQL4)
  2-formamido-N(1)-(5-O-phospho-beta-D-ribosyl)acetamidine + ATP = 5-amino-1-(5-phospho-beta-D-ribosyl)imidazole + ADP + phosphate + H(+) [RHEA:23032]

Sub-pathway: 5-amino-1-(5-phospho-D-ribosyl)imidazole-4-carboxylate from 5-amino-1-(5-phospho-D-ribosyl)imidazole (N5-CAIR route)
Step 1 of 2: 5-(carboxyamino)imidazole ribonucleotide synthase (EC 6.3.4.18). Genes: purK (SAMEA4384403_01773, A0A239ZPZ9)
  5-amino-1-(5-phospho-beta-D-ribosyl)imidazole + hydrogencarbonate + ATP = 5-carboxyamino-1-(5-phospho-D-ribosyl)imidazole + ADP + phosphate + 2 H(+) [RHEA:19317]
Step 2 of 2: 5-(carboxyamino)imidazole ribonucleotide mutase (EC 5.4.99.18). Genes: purE (SAMEA4384403_01774, A0A239ZQW0)
  5-carboxyamino-1-(5-phospho-D-ribosyl)imidazole + H(+) = 5-amino-1-(5-phospho-D-ribosyl)imidazole-4-carboxylate [RHEA:13193]

Sub-pathway: 5-amino-1-(5-phospho-D-ribosyl)imidazole-4-carboxamide from 5-amino-1-(5-phospho-D-ribosyl)imidazole-4-carboxylate
Step 1 of 2: phosphoribosylaminoimidazolesuccinocarboxamide synthase (EC 6.3.2.6). Genes: purC (SAMEA4384403_01772, A0A239ZPZ0)
  5-amino-1-(5-phospho-D-ribosyl)imidazole-4-carboxylate + L-aspartate + ATP = (2S)-2-[5-amino-1-(5-phospho-beta-D-ribosyl)imidazole-4-carboxamido]succinate + ADP + phosphate + 2 H(+) [RHEA:22628]
Step 2 of 2: adenylosuccinate lyase (EC 4.3.2.2). Genes: purB (SAMEA4384403_00784, A0A239YT42)
  N(6)-(1,2-dicarboxyethyl)-AMP = fumarate + AMP [RHEA:16853]
  (2S)-2-[5-amino-1-(5-phospho-beta-D-ribosyl)imidazole-4-carboxamido]succinate = 5-amino-1-(5-phospho-beta-D-ribosyl)imidazole-4-carboxamide + fumarate [RHEA:23920]
